Oxidative phosphorylation in Roseobacter cerasinus

Class: Energy metabolism. Proteins placed by automatic annotation (unreviewed entries).

Member: cytochrome-c oxidase (EC 7.1.1.9). Genes: ctaD (So717_04660, A0A640VK66), ccoN (So717_28870, A0A640VU56)
  4 Fe(II)-[cytochrome c] + O2 + 8 H(+)(in) = 4 Fe(III)-[cytochrome c] + 2 H2O + 4 H(+)(out) [RHEA:11436]
Other members. Genes: ccoP (So717_28840, A0A640VVL4)
